Organism: Parahaliea maris. Proteins placed by automatic annotation (unreviewed entries).

Member: 3-hydroxyisobutyrate dehydrogenase (EC 1.1.1.31). Genes: mmsB (FV139_10200, A0A5C8ZZH7)
  3-hydroxy-2-methylpropanoate + NAD(+) = 2-methyl-3-oxopropanoate + NADH + H(+) [RHEA:17681]

Pathway: L-valine degradation (amino-acid degradation) in Parahaliea maris.
